L-proline degradation into L-glutamate in Cellulophaga lytica DSM 7489

Class: Amino-acid degradation. Proteins placed by automatic annotation (unreviewed entries).

Sub-pathway: L-glutamate from L-proline
Step 2 of 2: L-glutamate gamma-semialdehyde dehydrogenase (EC 1.2.1.88). Genes: Celly_0635 (F0RB68)
  L-glutamate 5-semialdehyde + NAD(+) + H2O = L-glutamate + NADH + 2 H(+) [RHEA:30235]
